MapMan bin: Cell cycle organisation > mitosis and meiosis > sister chromatid separation > cohesin regulator complex > component SMC3/TTN7
Species: Avicennia marina
Database: MapMan bin assignment (PLAZA 5.0)
Identifier: 13.3.4.1.2
Parent bin: Cell cycle organisation > mitosis and meiosis > sister chromatid separation > cohesin regulator complex

Genes assigned to this bin (1):
- MSTRG.17665
